UMP biosynthesis via salvage pathway in Carlito syrichta

Class: Pyrimidine metabolism. Proteins placed by automatic annotation (unreviewed entries).

Sub-pathway: UMP from uridine
Step 1 of 1: uridine/cytidine kinase (EC 2.7.1.48). Genes: UCK2 (A0A1U7V534), UCK1 (A0A3Q0DMV2)
  uridine + ATP = UMP + ADP + H(+) [RHEA:16825]
  cytidine + ATP = CMP + ADP + H(+) [RHEA:24674]
Step 1 of 1: uridine/cytidine kinase (EC 2.7.1.48). Genes: UCK1 (A0A3Q0DPH1), UCKL1 (A0A3Q0E3Q3)
  cytidine + ATP = CMP + ADP + H(+) [RHEA:24674]
  uridine + ATP = UMP + ADP + H(+) [RHEA:16825]

Sub-pathway: uracil from uridine (phosphorylase route)
Step 1 of 1: uridine phosphorylase (EC 2.4.2.3); pyrimidine-nucleoside phosphorylase (EC 2.4.2.2). Genes: UPP1 (A0A1U7T0Y2)
  uridine + phosphate = alpha-D-ribose 1-phosphate + uracil [RHEA:24388]
  2'-deoxyuridine + phosphate = 2-deoxy-alpha-D-ribose 1-phosphate + uracil [RHEA:22824]
